Amino acid metabolism > biosynthesis > glutamate family > histidine > imidazoleglycerol-phosphate synthase
Miscanthus sinensis, MapMan bin assignment (PLAZA 5.0)

Identifier: 4.1.1.2.5
Parent bin: Amino acid metabolism > biosynthesis > glutamate family > histidine

Genes assigned to this bin (2):
- Misin02G396700
- Misin01G411400
